L-isoleucine biosynthesis in Herbidospora galbida

Class: Amino-acid biosynthesis. Proteins placed by automatic annotation (unreviewed entries).

Sub-pathway: 2-oxobutanoate from pyruvate
Step 1 of 3: (R)-citramalate synthase (EC 2.3.3.21). Genes: FDA94_13335 (A0A4U3MH36)
  pyruvate + acetyl-CoA + H2O = (3R)-citramalate + CoA + H(+) [RHEA:19045]

Sub-pathway: L-isoleucine from 2-oxobutanoate
Step 1 of 4: acetolactate synthase (EC 2.2.1.6). Genes: FDA94_13275 (A0A4U3MH27), ilvN (FDA94_13280, A0A4U3ML01)
  2 pyruvate + H(+) = (2S)-2-acetolactate + CO2 [RHEA:25249]
Step 2 of 4: ketol-acid reductoisomerase (NADP(+)) (EC 1.1.1.86); ketol-acid reductoisomerase [NAD(P)(+)] (EC 1.1.1.383). Genes: ilvC (FDA94_13285, A0A4U3MKT2)
  (2R)-2,3-dihydroxy-3-methylbutanoate + NADP(+) = (2S)-2-acetolactate + NADPH + H(+) [RHEA:22068]
  (2R,3R)-2,3-dihydroxy-3-methylpentanoate + NADP(+) = (S)-2-ethyl-2-hydroxy-3-oxobutanoate + NADPH + H(+) [RHEA:13493]
Step 3 of 4: dihydroxy-acid dehydratase (EC 4.2.1.9). Genes: ilvD (FDA94_17620, A0A4U3MHI2)
  (2R)-2,3-dihydroxy-3-methylbutanoate = 3-methyl-2-oxobutanoate + H2O [RHEA:24809]
  (2R,3R)-2,3-dihydroxy-3-methylpentanoate = (S)-3-methyl-2-oxopentanoate + H2O [RHEA:27694]
Step 4 of 4: branched-chain-amino-acid transaminase (EC 2.6.1.42). Genes: FDA94_13325 (A0A4V5UZG5), FDA94_01320 (A0A4V6XBI5)
  L-valine + 2-oxoglutarate = 3-methyl-2-oxobutanoate + L-glutamate [RHEA:24813]
  L-leucine + 2-oxoglutarate = 4-methyl-2-oxopentanoate + L-glutamate [RHEA:18321]
  L-isoleucine + 2-oxoglutarate = (S)-3-methyl-2-oxopentanoate + L-glutamate [RHEA:24801]
